A KEGG organism pathway
Organism: Halosquirtibacter xylanolyticus (Prokaryotes > Bacteria > Bacteroidota > Halosquirtibacter)
Projected from a reference pathway through KEGG orthologs, so not all of it need apply to this organism.
Only part of this genome's gene assignments is listed here.

## Genes
  ligA (K5X82_05430): DNA ligase (NAD+) [K01972; EC 6.5.1.2]
  dnaB (K5X82_14685): replicative DNA helicase [K02314; EC 5.6.2.3]
  polA (K5X82_12050): DNA polymerase I [K02335; EC 2.7.7.7]
  dnaE (K5X82_09730): DNA polymerase III subunit alpha [K02337; EC 2.7.7.7]
  dnaN (K5X82_08550): DNA polymerase III subunit beta [K02338; EC 2.7.7.7]
  holA (K5X82_09085): DNA polymerase III subunit delta [K02340; EC 2.7.7.7]
  K5X82_10940: hypothetical protein [K02341; EC 2.7.7.7]
  ssb (K5X82_16535): single-strand DNA-binding protein [K03111]
  rnhA (K5X82_10795): ribonuclease HI [K03469; EC 3.1.26.4]

Name of this pathway: DNA replication - Halosquirtibacter xylanolyticus
KEGG pathway hxy03030
Class: Genetic Information Processing > Replication and repair

A complex network of interacting proteins and enzymes is required for DNA replication. Generally, DNA replication follows a multistep enzymatic pathway. At the DNA replication fork, a DNA helicase (DnaB or MCM complex) precedes the DNA synthetic machinery and unwinds the duplex parental DNA in cooperation with the SSB or RPA. On the leading strand, replication occurs continuously in a 5 to 3 direction, whereas on the lagging strand, DNA replication occurs discontinuously by synthesis and joining of short Okazaki fragments. In prokaryotes, the leading strand replication apparatus consists of a DNA polymerase (pol III core), a sliding clamp (beta), and a clamp loader (gamma delta complex). The DNA primase (DnaG) is needed to form RNA primers. Normally, during replication of the lagging-strand DNA template, an RNA primer is removed either by an RNase H or by the 5 to 3 exonuclease activity of DNA pol I, and the DNA ligase joins the Okazaki fragments. In eukaryotes, three DNA polymerases (alpha, delta, and epsilon) have been identified. DNA primase forms a permanent complex with DNA polymerase alpha. PCNA and RFC function as a clamp and a clamp loader. FEN 1 and RNase H1 remove the RNA from the Okazaki fragments and DNA ligase I joins the DNA.
